S-adenosyl-L-methionine biosynthesis in Glycocaulis alkaliphilus

Class: Amino-acid biosynthesis. Proteins placed by automatic annotation (unreviewed entries).

Sub-pathway: S-adenosyl-L-methionine from L-methionine
Step 1 of 1: methionine adenosyltransferase (EC 2.5.1.6). Genes: metK (X907_0178, A0A3T0E6E1)
  L-methionine + ATP + H2O = S-adenosyl-L-methionine + phosphate + diphosphate [RHEA:21080]
